Glyoxylate and dicarboxylate metabolism - Dermacentor albipictus (winter tick)
KEGG pathway dalb00630
Organism: Dermacentor albipictus (winter tick) (Eukaryotes > Animals > other Arthropods > Chelicerates)
Derived from the reference map by orthology, which does not show that the pathway is active here.
Class: Metabolism > Carbohydrate metabolism

Propanoyl-CoA metabolism, propanoyl-CoA => succinyl-CoA (module M00741, complete in this genome)
1) Propanoyl-CoA => (S)-Methylmalonyl-CoA. ATP + Propanoyl-CoA + HCO3- <=> ADP + Orthophosphate + (S)-Methylmalonyl-CoA (R01859, EC 6.4.1.3). Catalysed by propionyl-CoA carboxylase alpha subunit: 135915784; propionyl-CoA carboxylase beta subunit: 135918578.
2) (S)-Methylmalonyl-CoA => (R)-Methylmalonyl-CoA. (R)-Methylmalonyl-CoA <=> (S)-Methylmalonyl-CoA (R02765, EC 5.1.99.1). Catalysed by methylmalonyl-CoA/ethylmalonyl-CoA epimerase: 139059168.
3) (R)-Methylmalonyl-CoA <=> Succinyl-CoA (R00833, EC 5.4.99.2). Catalysed by methylmalonyl-CoA mutase: 135909241.

Photorespiration (module M00532, partly present)
1) D-Ribulose 1,5-bisphosphate => 2-Phosphoglycolate + 3-Phospho-D-glycerate. Reaction R03140. No gene is listed for this step.
2) 2-Phosphoglycolate => Glycolate. 2-Phosphoglycolate + H2O <=> Glycolate + Orthophosphate (R01334, EC 3.1.3.18). Catalysed by phosphoglycolate phosphatase: 135908481.
3) Glycolate + Oxygen <=> Glyoxylate + Hydrogen peroxide (R00475, EC 1.1.3.15). Catalysed by (S)-2-hydroxy-acid oxidase: 135896300, 135900701, 135901631, 135901874, 135910894, 135912294, 135913671, 135913675, 135913680, 135914273, 135914274, 135914286, 135914294, 135914515, 135918321, 135921181, 139049179, 139049180, 139049181, 139055970.
4) Hydrogen peroxide => Oxygen. 2 Hydrogen peroxide <=> Oxygen + 2 H2O (R00009, EC 1.11.1.6). Catalysed by catalase: Cat (135911483).
5) From the product of step 3: Glyoxylate + L-Glutamate => 2-Oxoglutarate + Glycine. Glycine + 2-Oxoglutarate <=> Glyoxylate + L-Glutamate (R00372, EC 2.6.1.44). Catalysed by alanine-glyoxylate transaminase / (R)-3-amino-2-methylpropionate-pyruvate transaminase: 139050987.
  Alternative to step 5: Glyoxylate => Glycine. L-Alanine + Glyoxylate <=> Pyruvate + Glycine (R00369, EC 2.6.1.44). Catalysed by alanine-glyoxylate transaminase / (R)-3-amino-2-methylpropionate-pyruvate transaminase: 139050987.
6) Glycine => L-Serine. 5,10-Methylenetetrahydrofolate + Glycine + H2O <=> Tetrahydrofolate + L-Serine (R00945, EC 2.1.2.1). Catalysed by glycine hydroxymethyltransferase: 135897565, Shmt (135912944).
7) L-Serine + Glyoxylate => Hydroxypyruvate + Glycine. Reaction R00588. No gene is listed for this step.
8) Hydroxypyruvate => D-Glycerate. D-Glycerate + NAD+ <=> Hydroxypyruvate + NADH + H+ (R01388, EC 1.1.1.81). Catalysed by glyoxylate/hydroxypyruvate reductase: 135906201, 135920475, 139047787. Alternatively: D-Glycerate + NADP+ <=> Hydroxypyruvate + NADPH + H+ (R01392, EC 1.1.1.79, 1.1.1.81). Catalysed by glyoxylate/hydroxypyruvate reductase: 135906201, 135920475, 139047787.
9) D-Glycerate => 3-Phospho-D-glycerate. Reaction R01514. No gene is listed for this step.
10) From the product of step 7: Glycine => Ammonia. Glycine + Tetrahydrofolate + NAD+ <=> 5,10-Methylenetetrahydrofolate + Ammonia + CO2 + NADH + H+ (R01221, EC 1.4.1.27). Catalysed by glycine cleavage system P protein (glycine dehydrogenase): 135921868; dihydrolipoyl dehydrogenase: 135909237; glycine cleavage system T protein (aminomethyltransferase): 135901404; glycine cleavage system H protein: ppl (139054090).

Glyoxylate cycle (module M00012, partly present)
1) Acetyl-CoA + Oxaloacetate <=> Citrate. Citrate + CoA <=> Acetyl-CoA + H2O + Oxaloacetate (R00351, EC 2.3.3.1). Catalysed by citrate synthase: kdn (135915315).
2) Citrate <=> cis-Aconitate. Citrate <=> cis-Aconitate + H2O (R01325, EC 4.2.1.3). Catalysed by aconitate hydratase: 135898630, 135917012.
3) cis-Aconitate <=> Isocitrate. Isocitrate <=> cis-Aconitate + H2O (R01900, EC 4.2.1.3). Catalysed by aconitate hydratase: 135898630, 135917012.
4) Isocitrate => Glyoxylate. Reaction R00479. No gene is listed for this step.
5) Acetyl-CoA + Glyoxylate => (S)-Malate. Reaction R00472 or R00473 then R10612. No gene is listed for this step.
6) (S)-Malate <=> Oxaloacetate. (S)-Malate + NAD+ <=> Oxaloacetate + NADH + H+ (R00342, EC 1.1.1.37). Catalysed by malate dehydrogenase: 135899667, 135899668, 135899671, 135899674, 135914043, 135914045; malate dehydrogenase: Mdh2 (135918911).

Further reactions
  Acetyl-CoA => Acetoacetyl-CoA. 2 Acetyl-CoA <=> CoA + Acetoacetyl-CoA (R00238, EC 2.3.1.9). Catalysed by acetyl-CoA C-acetyltransferase: 135897484, 135917245, 135917277.
  (2S)-Ethylmalonyl-CoA <=> (2R)-Ethylmalonyl-CoA (R09979, EC 5.1.99.1). Catalysed by methylmalonyl-CoA/ethylmalonyl-CoA epimerase: 139059168.
  Glycolate <=> Glyoxylate. Glycolate + NADP+ <=> Glyoxylate + NADPH + H+ (R00465, EC 1.1.1.79). Catalysed by glyoxylate/hydroxypyruvate reductase: 135906201, 135920475, 139047787.
  L-Glutamate => L-Glutamine. ATP + L-Glutamate + Ammonia <=> ADP + Orthophosphate + L-Glutamine (R00253, EC 6.3.1.2). Catalysed by glutamine synthetase: 135906152, 139055433, 139055955, 139057255, 139057258, 139057261, Gs2 (139059054).
  Hydroxypyruvate <=> 2-Hydroxy-3-oxopropanoate (R01394, EC 5.3.1.22). Catalysed by hydroxypyruvate isomerase: Gip (135903658).
  D-Glycerate => 2-Phospho-D-glycerate. D-Glycerate + ATP <=> 2-Phospho-D-glycerate + ADP (R08572, EC 2.7.1.165). Catalysed by glycerate 2-kinase: 135908089.
  4-Hydroxy-2-oxoglutarate <=> Pyruvate + Glyoxylate (R00470, EC 4.1.3.16). Catalysed by 4-hydroxy-2-oxoglutarate aldolase: 135911272.
  N-Formylderivatives => Formate. L-Formylkynurenine + H2O <=> Formate + L-Kynurenine (R01959, EC 3.5.1.9). Catalysed by arylformamidase: KFase (135902564).

Other genes on the map
  135901422: acetyl-coenzyme
  135909633: acetyl-coenzyme

Modules complete in this genome
  Propanoyl-CoA metabolism, propanoyl-CoA => succinyl-CoA (M00741)
  Glycine cleavage system (M00621)
